# Flagellar assembly - Sphingosinicella microcystinivorans
KEGG pathway smic02040
Organism: Sphingosinicella microcystinivorans (Prokaryotes > Bacteria > Alphaproteobacteria > Sphingosinicella)
Genes are placed on KEGG's reference pathway by orthology. The organism may not use every step.
Class: Cellular Processes > Cell motility

[Genes]
- SmB9_37310: hypothetical protein [K02408]
- fliF1 (SmB9_37300): flagellar M-ring protein [K02409]
- SmB9_21970: hypothetical protein [K02409]
- fliG (SmB9_37290): flagellar motor switch protein FliG [K02410]
- SmB9_21960: flagellar motor switch protein FliG [K02410]
- SmB9_37280: hypothetical protein [K02411]
- fliI (SmB9_37270): flagellum-specific ATP synthase FliI [K02412; EC 7.4.2.8]
- SmB9_37260: hypothetical protein [K02413]
- SmB9_37250: hypothetical protein [K02414]
- SmB9_37240: hypothetical protein [K02415]
- SmB9_36510: hypothetical protein [K02415]
- fliM (SmB9_37230): flagellar motor switch protein FliM [K02416]
- SmB9_36500: hypothetical protein [K02416]
- SmB9_37220: hypothetical protein [K02417]
- SmB9_05430: hypothetical protein [K02417]
- SmB9_21950: flagellar motor switch protein FliN [K02417]
- SmB9_37210: hypothetical protein [K02418]
- fliP (SmB9_37200): flagellar biosynthetic protein FliP [K02419]
- fliQ (SmB9_37190): flagellar biosynthesis [K02420]
- fliR (SmB9_37180): flagellar biosynthetic protein FliR [K02421]
- flhA (SmB9_37380): flagellar biosynthesis protein FlhA [K02400]
- flhB (SmB9_37170): flagellar biosynthesis protein FlhB [K02401]
- SmB9_37420: hypothetical protein [K02386]
- flgB (SmB9_37450): flagellar basal body rod protein FlgB [K02387]
- flgC (SmB9_37460): flagellar basal-body rod protein FlgC [K02388]
- flgD (SmB9_37470): Basal-body rod modification protein FlgD [K02389]
- flgE (SmB9_37480): flagellar hook protein FlgE [K02390]
- SmB9_37490: flagellar basal body protein [K02391]
- flgG (SmB9_37500): flagellar basal-body rod protein FlgG [K02392]
- flgH (SmB9_37510): flagellar L-ring protein [K02393]
- flgI (SmB9_37520): flagellar P-ring protein [K02394]
- SmB9_37530: hypothetical protein [K02395]
- flgK (SmB9_37540): flagellar hook protein FlgK [K02396]
- flgL (SmB9_37550): flagellar hook-filament junction protein FlgL [K02397]
- SmB9_37440: hypothetical protein [K09860]
- fliC (SmB9_37320): flagellin [K02406]
- SmB9_37160: hypothetical protein [K02407]
- fliS (SmB9_37150): B-type flagellar protein FliS [K02422]
- motA_1 (SmB9_28940): flagellar motor protein MotA [K02556]
- motA_2 (SmB9_37560): flagellar motor protein MotA [K02556]
- SmB9_37570: chemotaxis protein MotB [K02557]
- SmB9_22480: chemotaxis protein MotB [K02557]
- SmB9_37410: hypothetical protein [K02398]
- rpoD (SmB9_26110): RNA polymerase sigma factor RpoD [K03086]
- SmB9_37130: hypothetical protein [K10941]
- rpoN2 (SmB9_13840): RNA polymerase sigma-54 factor 2 [K03092]
- fliA (SmB9_37350): DNA-directed RNA polymerase sigma-70 factor [K02405]
